Organism: Saccharum spontaneum

Inferred computationally, by protein orthology, from the curated rice pathway; names of forms and residue numbers follow that pathway's proteins.

Steps (the source gives no order; links and order are inferred where one step's product is used by another):

Step 1. Expression of Ghd7 under long day photoperiod
Outputs: Sspon.05G0015220-3D
Takes place in: nucleoplasm
Activators (+): Hd1:Ghd7
Inhibitors (-): Ehd3:Trx1
Where:
  Ehd3:Trx1 = complex of Sspon.06G0031000-2D, Ghost homologue of Trx1
  Hd1:Ghd7 = complex of Sspon.05G0015220-3D, Ghost homologue of Hd1
Leads to: step 2, step 3

Step 2. Expression of RFT1 under long day photoperiod
Outputs: Sspon.08G0014540-1A
Takes place in: nucleoplasm
Inhibitors (-): Sspon.05G0015220-3D | Sspon.01G0002960-2B
Leads to: step 7

Step 3. Phosphorylation of Ghd7
ATP + Sspon.05G0015220-3D → ADP + phospho-Sspon.05G0015220-3D
Takes place in: nucleoplasm
Catalysed by: Sspon.01G0048730-2D, protein serine/threonine kinase activity (EC 2.7.11.-)
Where:
  phospho-Sspon.05G0015220-3D: with phosphorylated residue

Step 4. Expression of COL4
Outputs: Sspon.04G0008520-4D
Takes place in: nucleoplasm
Leads to: step 5

Step 5. Expression of IDS1
Outputs: Homologues of IDS1
Takes place in: nucleoplasm
Activators (+): Sspon.04G0008520-4D
Inhibitors (-): Homologues of HDT701
Where:
  Homologues of IDS1 = any of Sspon.01G0048170-1B, Sspon.01G0048170-2D
  Homologues of HDT701 = any of Sspon.07G0003330-3D, Sspon.07G0003330-1A

Step 6. Expression of Hd3a under long day photoperiod
Outputs: Sspon.08G0014540-1A
Takes place in: nucleoplasm
Activators (+): Homologues of DTH2 | Homologues of Dof12
Inhibitors (-): Homologues of CK2 alpha
Where:
  Homologues of CK2 alpha = any of Sspon.01G0028760-1A, Sspon.01G0045720-1B
  Homologues of DTH2 = any of Sspon.04G0004590-1A, Sspon.04G0004590-2B
  Homologues of Dof12 = any of Sspon.01G0003970-2B, Sspon.01G0017670-3P
Leads to: step 7

Step 7. Expression of MADS14 under long day photoperiod
Outputs: Sspon.01G0028420-2D
Takes place in: nucleoplasm
Activators (+): Sspon.08G0014540-1A

Step 8. Expression of PhyB under long day photoperiod
Outputs: Homologues of PfrB
Takes place in: nucleoplasm
Activators (+): Long day Photoperiod
Where:
  Homologues of PfrB = any of Sspon.01G0008330-1P, Sspon.01G0008330-1A, Sspon.01G0008330-4D
Leads to: step 9

Step 9. Expression of COL13
Outputs: Homologues of COL13
Takes place in: nucleoplasm
Activators (+): Homologues of PfrB
Where:
  Homologues of COL13 = any of Sspon.02G0000150-1P, Sspon.02G0000150-2B

Step 10. Expression of MADS50 under long day photoperoid
Outputs: Sspon.01G0001320-1A
Takes place in: nucleoplasm
Leads to: step 12

Step 11. Formation of EMF2B and VIL2 complex
Sspon.06G0014500-1A + Homologues of VIL2 → EMF2B:VIL2
Takes place in: nucleoplasm
Where:
  Homologues of VIL2 = any of Sspon.02G0027940-1A, Sspon.02G0027940-2C
  EMF2B:VIL2 = complex of Sspon.06G0014500-1A, Homologues of VIL2
Leads to: step 12

Step 12. Expression of LFL1 under long day photoperiod
Outputs: Sspon.03G0031510-1B
Takes place in: nucleoplasm
Inhibitors (-): Sspon.01G0001320-1A | EMF2B:VIL2

Step 13. Expression of GI
Outputs: Homologues of OsGI
Takes place in: nucleoplasm
Activators (+): Homologues of HDT701
Where:
  Homologues of OsGI = any of Sspon.03G0022360-1A, Sspon.03G0022360-1T
Follows, from another pathway: Circadian rhythm

Genes (29): Sspon.01G0001320-1A, Sspon.01G0002960-2B, Sspon.01G0003970-2B, Sspon.01G0008330-1A, Sspon.01G0008330-1P, Sspon.01G0008330-4D, Sspon.01G0017670-3P, Sspon.01G0028420-2D, Sspon.01G0028760-1A, Sspon.01G0045720-1B, Sspon.01G0048170-1B, Sspon.01G0048170-2D, Sspon.01G0048730-2D, Sspon.02G0000150-1P, Sspon.02G0000150-2B, Sspon.02G0027940-1A, Sspon.02G0027940-2C, Sspon.03G0022360-1A, Sspon.03G0022360-1T, Sspon.03G0031510-1B, Sspon.04G0004590-1A, Sspon.04G0004590-2B, Sspon.04G0008520-4D, Sspon.05G0015220-3D, Sspon.06G0014500-1A, Sspon.06G0031000-2D, Sspon.07G0003330-1A, Sspon.07G0003330-3D, Sspon.08G0014540-1A

These steps make up the pathway: Long day regulated expression of florigens
Plant Reactome R-SSP-8934036; GO: inflorescence development (GO:0010229)

Part of: Inflorescence development